FMN biosynthesis in Williamsia sterculiae

Class: Cofactor biosynthesis. Proteins placed by automatic annotation (unreviewed entries).

Sub-pathway: FMN from riboflavin (ATP route)
Step 1 of 1: riboflavin kinase (EC 2.7.1.26); FAD synthase (EC 2.7.7.2). Genes: SAMN05445060_1156 (A0A1N7ECG8)
  riboflavin + ATP = FMN + ADP + H(+) [RHEA:14357]
  FMN + ATP + H(+) = FAD + diphosphate [RHEA:17237]
